Amino sugar and nucleotide sugar metabolism - Atta cephalotes (leaf cutting ant)
KEGG pathway acep00520
Organism: Atta cephalotes (leaf cutting ant) (Eukaryotes > Animals > Insects > Hymenoptera)
The steps and any description are KEGG's general ones. This genome's genes are matched to them by orthology.
Class: Metabolism > Glycan biosynthesis and metabolism

## UDP-GlcNAc biosynthesis, eukaryotes, Fru-6P => UDP-GlcNAc (module M00892, complete in this genome)
(1) D-Fructose 6-phosphate => D-Glucosamine 6-phosphate. L-Glutamine + D-Fructose 6-phosphate <=> L-Glutamate + D-Glucosamine 6-phosphate (R00768, EC 2.6.1.16). Catalysed by glutamine---fructose-6-phosphate transaminase (isomerizing): 105625270.
(2) D-Glucosamine 6-phosphate => N-Acetyl-D-glucosamine 6-phosphate. Acetyl-CoA + D-Glucosamine 6-phosphate <=> CoA + N-Acetyl-D-glucosamine 6-phosphate (R02058, EC 2.3.1.4). Catalysed by glucosamine-phosphate N-acetyltransferase: Gnpnat (105621315).
(3) N-Acetyl-D-glucosamine 6-phosphate <=> N-Acetyl-alpha-D-glucosamine 1-phosphate (R08193, EC 5.4.2.3). Catalysed by phosphoacetylglucosamine mutase: nst (105618246).
(4) N-Acetyl-alpha-D-glucosamine 1-phosphate => UDP-N-acetyl-alpha-D-glucosamine. UTP + N-Acetyl-alpha-D-glucosamine 1-phosphate <=> Diphosphate + UDP-N-acetyl-alpha-D-glucosamine (R00416, EC 2.7.7.23). Catalysed by UDP-N-acetylglucosamine/UDP-N-acetylgalactosamine diphosphorylase: mmy (105618835).

## UDP-Glc biosynthesis, Glc => UDP-Glc (module M00549, complete in this genome)
(1) alpha-D-Glucose => alpha-D-Glucose 6-phosphate. ATP + alpha-D-Glucose <=> ADP + alpha-D-Glucose 6-phosphate (R01786, EC 2.7.1.1). Catalysed by hexokinase: Hex-A (105626228), 105625938.
(2) alpha-D-Glucose 6-phosphate <=> D-Glucose 1-phosphate. D-Glucose 1-phosphate <=> alpha-D-Glucose 6-phosphate (R00959, EC 5.4.2.2). Catalysed by phosphoglucomutase: Pgm1 (105626242); phosphoglucomutase / phosphopentomutase: Pgm2a (105617232).
(3) D-Glucose 1-phosphate <=> UDP-glucose. UTP + D-Glucose 1-phosphate <=> Diphosphate + UDP-glucose (R00289, EC 2.7.7.9). Catalysed by UTP--glucose-1-phosphate uridylyltransferase: UGP (105619681).

## GDP-Man biosynthesis, Man => GDP-Man (module M01015, complete in this genome)
(1) D-Mannose => D-Mannose 6-phosphate. ATP + D-Mannose <=> ADP + D-Mannose 6-phosphate (R01326, EC 2.7.1.1). Catalysed by hexokinase: Hex-A, 105625938.
(2) D-Mannose 6-phosphate <=> D-Mannose 1-phosphate (R01818, EC 5.4.2.8). Catalysed by phosphomannomutase: Pmm2 (105621829).
(3) D-Mannose 1-phosphate <=> GDP-mannose. GTP + D-Mannose 1-phosphate <=> Diphosphate + GDP-mannose (R00885, EC 2.7.7.13). Catalysed by mannose-1-phosphate guanylyltransferase: Gmppa (105627298), Gmppb (105618840).

## UDP-Gal biosynthesis, Gal => UDP-Gal (module M00554, complete in this genome)
(1) alpha-D-Galactose => alpha-D-Galactose 1-phosphate. ATP + alpha-D-Galactose <=> ADP + alpha-D-Galactose 1-phosphate (R01092, EC 2.7.1.6). Catalysed by galactokinase: 105619368.
(2) alpha-D-Galactose 1-phosphate <=> UDP-alpha-D-galactose. UDP-glucose + alpha-D-Galactose 1-phosphate <=> D-Glucose 1-phosphate + UDP-alpha-D-galactose (R00955, EC 2.7.7.12). Catalysed by UDPglucose--hexose-1-phosphate uridylyltransferase: Galt (105620706).

## UDP-Xyl/L-Ara biosynthesis, UDP-Glc => UDP-Xyl => UDP-L-Ala (module M00997, partly present)
(1) UDP-glucose => UDP-glucuronate. UDP-glucose + H2O + 2 NAD+ <=> UDP-glucuronate + 2 NADH + 2 H+ (R00286, EC 1.1.1.22). Catalysed by UDPglucose 6-dehydrogenase: sgl (105627279).
(2) UDP-glucuronate => UDP-D-xylose. UDP-glucuronate <=> UDP-D-xylose + CO2 (R01384, EC 4.1.1.35). Catalysed by UDP-glucuronate decarboxylase: Uxs (105620080).
(3) UDP-D-xylose <=> UDP-L-arabinose. Reaction R01473. No gene is listed for this step.

## Further reactions
* N-Acetyl-alpha-D-galactosamine 1-phosphate <=> UDP-N-acetyl-D-galactosamine. UTP + N-Acetyl-alpha-D-galactosamine 1-phosphate <=> Diphosphate + UDP-N-acetyl-D-galactosamine (R10183, EC 2.7.7.83). Catalysed by UDP-N-acetylglucosamine/UDP-N-acetylgalactosamine diphosphorylase: mmy.
* N-Acetyl-D-glucosamine => N-Acetyl-D-glucosamine 6-phosphate. ATP + N-Acetyl-D-glucosamine <=> ADP + N-Acetyl-D-glucosamine 6-phosphate (R01201, EC 2.7.1.59). Catalysed by N-acetylglucosamine kinase: Nagk (105624822).
* D-Fructose 6-phosphate <=> D-Mannose 6-phosphate. D-Mannose 6-phosphate <=> D-Fructose 6-phosphate (R00772, EC 5.3.1.8). Catalysed by mannose-6-phosphate isomerase: Mpi (105617589).
* UDP-glucose <=> UDP-alpha-D-galactose (R00291, EC 5.1.3.2). Catalysed by UDP-glucose 4-epimerase: 105619916, Gale (105625861).
* D-Glucosamine 6-phosphate => D-Fructose 6-phosphate. D-Glucosamine 6-phosphate + H2O <=> D-Fructose 6-phosphate + Ammonia (R00765, EC 3.5.99.6). Catalysed by glucosamine-6-phosphate deaminase: Oscillin (105627243).
* UDP-N-acetyl-alpha-D-glucosamine => Chitin. UDP-N-acetyl-alpha-D-glucosamine + Chitin <=> UDP + Chitin (R02335, EC 2.4.1.16). Catalysed by chitin synthase: 105621961, kkv (105621766).
* Chitin => N-Acetyl-D-glucosamine. Chitin + H2O <=> N-Acetyl-D-glucosamine + Chitin (R01206, EC 3.2.1.14). Catalysed by chitinase: 105625021, 105627001, Cht7 (105623589), 105620758, 105625055, 105617559, 105624963, Idgf4 (105622116).
* N-Acetyl-D-glucosamine 6-phosphate => D-Glucosamine 6-phosphate. N-Acetyl-D-glucosamine 6-phosphate + H2O <=> D-Glucosamine 6-phosphate + Acetate (R02059, EC 3.5.1.25). Catalysed by N-acetylglucosamine-6-phosphate deacetylase: 105625707.
* D-Glucosamine => D-Glucosamine 6-phosphate. ATP + D-Glucosamine <=> ADP + D-Glucosamine 6-phosphate (R01961, EC 2.7.1.1). Catalysed by hexokinase: Hex-A, 105625938.
* Chitin => Chitobiose. Chitin + H2O <=> Chitobiose + Chitin (R02334, EC 3.2.1.14). Catalysed by chitinase: 105625021, 105627001, Cht7, 105620758, 105625055, 105617559, 105624963, Idgf4.
* Chitobiose => N-Acetyl-D-glucosamine. Chitobiose + H2O <=> 2 N-Acetyl-D-glucosamine (R00022, EC 3.2.1.52). Catalysed by hexosaminidase: Hexo1 (105617404), 105617872.
* alpha-D-Glucose 6-phosphate <=> beta-D-Fructose 6-phosphate (R02740, EC 5.3.1.9). Catalysed by glucose-6-phosphate isomerase: Pgi (105624542).
* alpha-D-Glucose 6-phosphate <=> D-Fructose 6-phosphate (R13199, EC 5.3.1.9). Catalysed by glucose-6-phosphate isomerase: Pgi.
* GDP-L-fucose <=> GDP-4-dehydro-6-deoxy-D-mannose. GDP-L-fucose + NADP+ <=> GDP-4-dehydro-6-deoxy-D-mannose + NADPH + H+ (R05692, EC 1.1.1.271). Catalysed by GDP-L-fucose synthase: Gmer (105622746).
* D-Fructose => D-Fructose 6-phosphate. ATP + D-Fructose <=> ADP + D-Fructose 6-phosphate (R00760, EC 2.7.1.1). Catalysed by hexokinase: Hex-A, 105625938.
* N-Acetyl-D-galactosamine => N-Acetyl-alpha-D-galactosamine 1-phosphate. N-Acetyl-D-galactosamine + ATP <=> N-Acetyl-alpha-D-galactosamine 1-phosphate + ADP (R08967, EC 2.7.1.157). Catalysed by N-acetylgalactosamine kinase: Galk (105627945).

## Other genes on the map
* 105620191: N-acylneuraminate-9-phosphatase [K01097; EC 3.1.3.29]
* 105627882: LOW QUALITY PROTEIN: N-acetylneuraminate lyase-like [K01639; EC 4.1.3.3]
* 105627883: N-acetylneuraminate lyase-like [K01639; EC 4.1.3.3]
* 105626962: NADH-cytochrome b5 reductase-like [K00326; EC 1.6.2.2]
* 105623034: cytochrome b5 reductase 4 [K00326; EC 1.6.2.2]
* 105617314: NADH-cytochrome b5 reductase 3 [K00326; EC 1.6.2.2]
* Gmd (105626694): GDP-mannose 4,6 dehydratase [K01711; EC 4.2.1.47]

## Modules complete in this genome
* UDP-Glc biosynthesis, Glc => UDP-Glc (M00549)
* UDP-Gal biosynthesis, Gal => UDP-Gal (M00554)
* UDP-GlcNAc biosynthesis, eukaryotes, Fru-6P => UDP-GlcNAc (M00892)
* UDP-GlcNAc biosynthesis, GlcNAc => UDP-GlcNAc (M01003)
* GDP-Man biosynthesis, Man => GDP-Man (M01015)
* GDP-Man biosynthesis, Fru-6P => GDP-Man (M01000)
